Iron-sulfur cluster biosynthesis in Aminomonas paucivorans DSM 12260

Class: Cofactor biosynthesis. Proteins placed by automatic annotation (unreviewed entries).

Member: cysteine desulfurase (EC 2.8.1.7). Genes: iscS (Apau_2204, E3CZB7)
  (sulfur carrier)-H + L-cysteine = (sulfur carrier)-SH + L-alanine [RHEA:43892]
